Organism: Pedobacter aquae. Proteins placed by automatic annotation (unreviewed entries).

Sub-pathway: IMP from hypoxanthine
Step 1 of 1: hypoxanthine phosphoribosyltransferase (EC 2.4.2.8). Genes: hpt (FYC62_13590, A0A5C0VLL3)
  GMP + diphosphate = guanine + 5-phospho-alpha-D-ribose 1-diphosphate [RHEA:25424]
  IMP + diphosphate = hypoxanthine + 5-phospho-alpha-D-ribose 1-diphosphate [RHEA:17973]

Pathway: IMP biosynthesis via salvage pathway (purine metabolism) in Pedobacter aquae.
